Organism: Veronia nyctiphanis. Proteins placed by automatic annotation (unreviewed entries).

Other members. Genes: betI (CS022_19085, A0A4Q0YM16)

Pathway: betaine biosynthesis via choline pathway (amine and polyamine biosynthesis) in Veronia nyctiphanis.
